Exchange and demand reactions in Allofrancisella guangzhouensis 08HL01032
Subsystem of EMBL GEMs Allofrancisella guangzhouensis 08HL01032, a genome-scale metabolic model of Allofrancisella guangzhouensis 08HL01032. It holds 121 reactions.

Boundary reactions, extracellular space, both ways: D-Glucose; H2O; Meso-2,6-Diaminoheptanedioate; H+; 2-Oxobutanoate; L-Leucine; 4-Hydroxybenzoate; L-Alanine; Chloride; L-Arabinose; 4-Aminobutanoate; Acetaldehyde; Acetate; Phosphate; R Acetoin; Adenosine; Ammonium; Adenine; 2-Oxoglutarate; L-Malate; L-Asparagine; L-Cysteine; D-Alanine; L-Glutamine; Glycine; L-Serine; L-Threonine; L-Arginine; Allantoin; N-Acetyl-D-glucosamine(anhydrous)N-Acetylmuramic acid; Fe3+; L-Lysine; Ornithine; L-Aspartate; Arsenite; Arsenate; Potassium; L-Proline; Methanol; Butyrate (n-C4:0); Benzoate; Calcium; 1,5-Diaminopentane; L-Citrulline; Magnesium; Mn2+; Co2+; Zinc; Succinate; Formate; Cold adapted KDO(2)-lipid (A); CO2; Cu2+; O2; L-Glutamate; Cytidine; Diacetyl; Deoxyadenosine; Decanoate (n-C10:0); Deoxycytidine; Deoxyribose; D-Serine; Deoxyuridine; D-Galacturonate; Ethanol; H2; Fe2+; Enterochelin; Fe-enterobactin; Folate; Fumarate; Sn-Glycero-3-phosphoethanolamine; D-Galactose; Reduced glutathione; D-Glucuronate; Glycerol 3-phosphate; D-Glyceraldehyde; Glycine betaine; Glycerol; Oxidized glutathione; Hydrogen peroxide; Guanine; Hydrogen sulfide; 3-hydroxycinnamic acid; L-Histidine; 4-Hydroxyphenylacetate; Hypoxanthine; Hexanoate (n-C6:0); L-Isoleucine; Myo-Inositol; KDO(2)-lipid IV(A); D-Mannose 6-phosphate; L-Methionine; Undecaprenyl-diphospho-N-acetylmuramoyl-(N-acetylglucosamine)-L-ala-D-glu-meso-2,6-diaminopimeloyl-D-ala-D-ala; Nicotinate; NMN; Nitrite; Nitrate; Uridine; Oxaloacetate; Octanoate (n-C8:0); Orotate; (R)-Pantothenate; Propionate (n-C3:0); Putrescine; Pyridoxine; Pyruvate; Sulfate; L-Tyrosine; L-Valine; Spermidine; Urea; Sulfur; Thiamin; Thymidine; Toluene; Trehalose.
Boundary reactions, cytosol, leaves the system: 2-Octaprenyl-6-hydroxyphenol; 5'-deoxyribose; Heme O; Lipoate (protein bound).